Pathway: Styrene degradation - Hoeflea alexandrii
KEGG pathway hoax00643
Organism: Hoeflea alexandrii (Prokaryotes > Bacteria > Alphaproteobacteria > Hoeflea)
Projected from a reference pathway through KEGG orthologs, so not all of it need apply to this organism.
Only part of this genome's gene assignments is listed here.
Class: Metabolism > Xenobiotics biodegradation and metabolism

Reactions:
Homogentisate => 4-Maleylacetoacetate. Homogentisate + Oxygen <=> 4-Maleylacetoacetate (R02519, EC 1.13.11.5). Catalysed by homogentisate 1,2-dioxygenase: hmgA (ABWH89_15115).
4-Maleylacetoacetate <=> 4-Fumarylacetoacetate (R03181, EC 5.2.1.2). Catalysed by maleylacetoacetate isomerase: maiA (ABWH89_15145).
Lactoyl-CoA => (S)-Lactate. Lactoyl-CoA + Acetate <=> (S)-Lactate + Acetyl-CoA (R05508, EC 2.8.3.1). Catalysed by propionate CoA-transferase: ABWH89_20485.
Acrylonitrile => Acrylamide. Acrylamide <=> Acrylonitrile + H2O (R05379, EC 4.2.1.84). Catalysed by nitrile hydratase subunit alpha: nthA (ABWH89_18530); nitrile hydratase subunit beta: nthB (ABWH89_18525).
Acrylamide => Acrylic acid. Acrylic acid + Ammonia <=> Acrylamide + H2O (R05551, EC 3.5.1.4). Catalysed by amidase: ABWH89_02950.
Phenylacetonitrile => 2-Phenylacetamide. Phenylacetonitrile + H2O <=> 2-Phenylacetamide (R07854, EC 4.2.1.84). Catalysed by nitrile hydratase subunit alpha: nthA; nitrile hydratase subunit beta: nthB.
2-Phenylacetamide => Phenylacetic acid. 2-Phenylacetamide + H2O <=> Phenylacetic acid + Ammonia (R02540, EC 3.5.1.4). Catalysed by amidase: ABWH89_02950.
Phenylacetonitrile => Phenylacetic acid. Phenylacetonitrile + 2 H2O <=> Phenylacetic acid + Ammonia (R07855, EC 3.5.5.1). Catalysed by nitrilase: ABWH89_13275.
